Purine synthesis in Corynebacterium bouchesdurhonense DSM 100846
Subsystem of AGORA2 Corynebacterium bouchesdurhonense DSM 100846, a genome-scale metabolic model of Corynebacterium bouchesdurhonense DSM 100846, version 2.01. It holds 14 reactions and 14 genes.

- N6-(1,2-Dicarboxyethyl)-AMP ⇌ AMP + Fumarate in the cytosol. adenylsuccinate lyase (EC 4.3.2.2), encoded by BN4252_RS00930 or BN4252_RS00930.
- (S)-2-[5-Amino-1-(5-phospho-D-ribosyl)imidazole-4-carboxamido]succinate ⇌ 5-Amino-1-(5-Phospho-D-ribosyl)imidazole-4-carboxamide + Fumarate in the cytosol. adenylosuccinate lyase (EC 4.3.2.2), encoded by BN4252_RS00930.
- 10-Formyltetrahydrofolate + 5-Amino-1-(5-Phospho-D-ribosyl)imidazole-4-carboxamide ⇌ 5-Formamido-1-(5-phospho-D-ribosyl)imidazole-4-carboxamide + 5,6,7,8-Tetrahydrofolate in the cytosol. Phosphoribosylaminoimidazolecarboxamide Formyltransferase (EC 2.1.2.3), encoded by BN4252_RS10260.
- H2O + IMP ⇌ 5-Formamido-1-(5-phospho-D-ribosyl)imidazole-4-carboxamide in the cytosol. IMP Cyclohydrolase (EC 2.1.2.3, 3.5.4.10), encoded by BN4252_RS10260.
- 5-Amino-4-imidazolecarboxyamide + 5-Phospho-alpha-D-ribose 1-diphosphate → 5-Amino-1-(5-Phospho-D-ribosyl)imidazole-4-carboxamide + H+ + Diphosphate in the cytosol. 1-(5-Phosphoribosyl)-5-amino-4-imidazolecarboxamide:pyrophosphate phosphoribosyltransferase, encoded by BN4252_RS02720.
- 5-amino-1-(5-phospho-D-ribosyl)imidazole-4-carboxylate ⇌ 5-phosphoribosyl-5-carboxyaminoimidazole in the cytosol. phosphoribosylaminoimidazole carboxylase (mutase rxn) (EC 5.4.99.18), encoded by BN4252_RS09445.
- L-glutamine + H2O + 5-Phospho-alpha-D-ribose 1-diphosphate → L-glutamate + Diphosphate + 5-Phospho-beta-D-ribosylamine in the cytosol. Glutamine Phosphoribosyldiphosphate Amidotransferase (EC 2.4.2.14), encoded by BN4252_RS00860.
- ATP + Glycine + 5-Phospho-beta-D-ribosylamine → ADP + N1-(5-Phospho-D-ribosyl)glycinamide + H+ + phosphate in the cytosol. phosphoribosylglycinamide synthetase (EC 6.3.4.13), encoded by BN4252_RS00935.
- 10-Formyltetrahydrofolate + N1-(5-Phospho-D-ribosyl)glycinamide → N2-Formyl-N1-(5-phospho-D-ribosyl)glycinamide + H+ + 5,6,7,8-Tetrahydrofolate in the cytosol. phosphoribosylglycinamide formyltransferase, irreversible (EC 2.1.2.2), encoded by BN4252_RS10255.
- ATP + N2-Formyl-N1-(5-phospho-D-ribosyl)glycinamide + L-glutamine + H2O → ADP + 2-(Formamido)-N1-(5-phospho-D-ribosyl)acetamidine + L-glutamate + H+ + phosphate in the cytosol. Phosphoribosylformylglycinamidine Synthase (EC 6.3.5.3), encoded by BN4252_RS00880 and BN4252_RS00875 and BN4252_RS00885.
- ATP + 2-(Formamido)-N1-(5-phospho-D-ribosyl)acetamidine → ADP + 5-amino-1-(5-phospho-D-ribosyl)imidazole + 2 H+ + phosphate in the cytosol. phosphoribosylaminoimidazole synthase (EC 6.3.3.1), encoded by BN4252_RS00855.
- 5-amino-1-(5-phospho-D-ribosyl)imidazole + ATP + Bicarbonate → 5-phosphoribosyl-5-carboxyaminoimidazole + ADP + H+ + phosphate in the cytosol. phosphoribosylaminoimidazole carboxylase (EC 6.3.4.18), encoded by BN4252_RS09440.
- ATP + Formate + N1-(5-Phospho-D-ribosyl)glycinamide → ADP + N2-Formyl-N1-(5-phospho-D-ribosyl)glycinamide + H+ + phosphate in the cytosol. GAR transformylase-T (EC 2.1.2.-), encoded by BN4252_RS00160.
- 5-amino-1-(5-phospho-D-ribosyl)imidazole-4-carboxylate + L-aspartate + ATP → (S)-2-[5-Amino-1-(5-phospho-D-ribosyl)imidazole-4-carboxamido]succinate + ADP + H+ + phosphate in the cytosol. phosphoribosylaminoimidazolesuccinocarboxamide synthase (EC 6.3.2.6), encoded by BN4252_RS00920.